# Bostr.7867s0954 targets

Organism: Boechera stricta
Source: PlantRegMap
Method: promoter scan with the factor's binding motif, no further support

Genes with the motif in their promoter (396):
Bostr.13158s0123, Bostr.13671s0377, Bostr.7867s1486, Bostr.7867s0439, Bostr.7128s0689, Bostr.12659s0080, Bostr.25993s0504, Bostr.3640s0090, Bostr.25993s0329, Bostr.7867s1027, Bostr.20903s0134, Bostr.20129s0537, Bostr.20129s0436, Bostr.0556s0020, Bostr.30275s0453, Bostr.0556s0296, Bostr.8169s0004, Bostr.13671s0242, Bostr.23794s0301, Bostr.17775s0015, Bostr.7200s0095, Bostr.4824s0054, Bostr.0124s0171, Bostr.28625s0106, Bostr.27991s0204,
Bostr.0124s0058, Bostr.2902s0254, Bostr.7305s0034, Bostr.0124s0057, Bostr.15774s0243, Bostr.25849s0004, Bostr.12938s0007, Bostr.10040s0270, Bostr.29044s0001, Bostr.2978s0002, Bostr.25219s0570, Bostr.2902s0016, Bostr.24513s0168, Bostr.21942s0013, Bostr.13671s0223, Bostr.20129s0249, Bostr.12659s0164, Bostr.26833s0143, Bostr.3148s0080, Bostr.1460s0199, Bostr.27991s0031, Bostr.0556s0417, Bostr.3359s0050, Bostr.20129s0293, Bostr.10040s0226,
Bostr.23204s0001, Bostr.10199s0106, Bostr.13158s0304, Bostr.19424s0677, Bostr.7128s0620, Bostr.15774s0238, Bostr.7200s0190, Bostr.19424s0366, Bostr.10040s0346, Bostr.25542s0133, Bostr.0568s0459, Bostr.10273s0420, Bostr.12659s0237, Bostr.25993s0406, Bostr.13158s0252, Bostr.9600s0043, Bostr.22252s0357, Bostr.29808s0003, Bostr.13083s0056, Bostr.26527s0368, Bostr.4824s0055, Bostr.25542s0011, Bostr.13129s0450, Bostr.10058s0027, Bostr.23794s0737,
Bostr.25219s0363, Bostr.10040s0208, Bostr.28243s0044, Bostr.28574s0001, Bostr.19424s0216, Bostr.1724s0001, Bostr.1040s0022, Bostr.29223s0004, Bostr.28625s0060, Bostr.22252s0055, Bostr.10040s0227, Bostr.7903s0087, Bostr.19424s0725, Bostr.14419s0043, Bostr.26675s0132, Bostr.1460s0172, Bostr.10273s0237, Bostr.10040s0060, Bostr.7867s0030, Bostr.3288s0127, Bostr.7867s0761, Bostr.22157s0112, Bostr.3640s0168, Bostr.25542s0091, Bostr.1460s0038,
Bostr.13671s0461, Bostr.28243s0004, Bostr.0556s0289, Bostr.25219s0334, Bostr.13158s0339, Bostr.26833s0091, Bostr.30057s0074, Bostr.28625s0155, Bostr.25542s0012, Bostr.13175s0031, Bostr.19424s0693, Bostr.1460s0029, Bostr.13158s0338, Bostr.0597s0155, Bostr.19424s0091, Bostr.26527s0330, Bostr.13671s0370, Bostr.23794s0364, Bostr.13175s0087, Bostr.11793s0019, Bostr.2021s0096, Bostr.21879s0002, Bostr.16335s0044, Bostr.10040s0345, Bostr.22252s0117,
Bostr.6864s0022, Bostr.13158s0253, Bostr.28625s0090, Bostr.3148s0200, Bostr.2902s0321, Bostr.7128s0649, Bostr.9638s0129, Bostr.17584s0008, Bostr.16335s0026, Bostr.25219s0156, Bostr.24340s0012, Bostr.7867s0165, Bostr.2199s0028, Bostr.14881s0012, Bostr.7867s0960, Bostr.0556s0645, Bostr.26959s0140, Bostr.13158s0277, Bostr.25219s0459, Bostr.1460s0091, Bostr.7867s0505, Bostr.0556s0586, Bostr.0556s0711, Bostr.7867s0985, Bostr.23794s0684,
Bostr.19424s0745, Bostr.19424s1138, Bostr.14547s0011, Bostr.18473s0001, Bostr.26675s0110, Bostr.29827s0240, Bostr.24399s0050, Bostr.19424s1124, Bostr.13158s0138, Bostr.0568s0072, Bostr.5763s0055, Bostr.7128s0146, Bostr.4283s0001, Bostr.3640s0028, Bostr.26959s0262, Bostr.13129s0375, Bostr.10689s0045, Bostr.25463s0360, Bostr.7128s0653, Bostr.26527s0404, Bostr.7867s0633, Bostr.15697s0096, Bostr.10689s0077, Bostr.7867s0939, Bostr.23794s0323,
Bostr.25993s0170, Bostr.15774s0058, Bostr.20903s0041, Bostr.7867s0284, Bostr.12659s0089, Bostr.2983s0057, Bostr.26675s0131, Bostr.29827s0196, Bostr.29223s0099, Bostr.6251s0144, Bostr.18473s0193, Bostr.7867s0634, Bostr.3288s0079, Bostr.25993s0337, Bostr.28625s0246, Bostr.12659s0302, Bostr.2902s0283, Bostr.13158s0124, Bostr.3359s0020, Bostr.14419s0050, Bostr.20129s0379, Bostr.14547s0007, Bostr.25993s0171, Bostr.20055s0105, Bostr.26833s0719,
Bostr.25494s0052, Bostr.5325s0135, Bostr.5325s0057, Bostr.26833s0144, Bostr.22252s0051, Bostr.25463s0151, Bostr.3359s0127, Bostr.2570s0013, Bostr.19424s0950, Bostr.23794s0622, Bostr.25463s0321, Bostr.10273s0444, Bostr.0124s0018, Bostr.26833s0295, Bostr.10089s0024, Bostr.20129s0380, Bostr.22929s0001, Bostr.2902s0218, Bostr.2983s0045, Bostr.25570s0006, Bostr.28794s0006, Bostr.15697s0031, Bostr.26833s0562, Bostr.13129s0498, Bostr.12659s0193,
Bostr.13158s0322, Bostr.28625s0120, Bostr.0556s0379, Bostr.24513s0174, Bostr.28243s0012, Bostr.7200s0010, Bostr.12302s0132, Bostr.25494s0019, Bostr.24513s0052, Bostr.6864s0123, Bostr.0556s0019, Bostr.0568s0317, Bostr.12659s0281, Bostr.0597s0175, Bostr.10040s0225, Bostr.10273s0236, Bostr.6864s0184, Bostr.23794s0083, Bostr.11568s0050, Bostr.9345s0033, Bostr.22252s0069, Bostr.26833s0818, Bostr.2199s0037, Bostr.10199s0064, Bostr.12474s0002,
Bostr.30275s0306, Bostr.0697s0112, Bostr.2128s0140, Bostr.9345s0017, Bostr.23794s0621, Bostr.20505s0080, Bostr.20903s0114, Bostr.13129s0500, Bostr.19424s0578, Bostr.15774s0230, Bostr.18351s0248, Bostr.25219s0467, Bostr.3288s0165, Bostr.13158s0025, Bostr.7867s0625, Bostr.26833s0598, Bostr.26833s0907, Bostr.7128s0543, Bostr.5022s0119, Bostr.18473s0293, Bostr.20055s0039, Bostr.0568s0325, Bostr.20129s0052, Bostr.25219s0296, Bostr.2618s0053,
Bostr.5325s0014, Bostr.7903s0128, Bostr.6864s0258, Bostr.2983s0174, Bostr.26833s0710, Bostr.26527s0184, Bostr.2983s0189, Bostr.22252s0184, Bostr.8169s0056, Bostr.5022s0007, Bostr.1460s0138, Bostr.19424s0306, Bostr.22252s0183, Bostr.26527s0117, Bostr.6864s0282, Bostr.10040s0255, Bostr.22252s0074, Bostr.2570s0209, Bostr.26527s0464, Bostr.25219s0362, Bostr.0568s0075, Bostr.5763s0026, Bostr.7128s0150, Bostr.22252s0185, Bostr.4825s0024,
Bostr.15697s0237, Bostr.20903s0113, Bostr.0597s0176, Bostr.2618s0052, Bostr.24340s0014, Bostr.13129s0374, Bostr.12659s0392, Bostr.9017s0013, Bostr.9638s0130, Bostr.3148s0280, Bostr.29223s0094, Bostr.7867s1572, Bostr.8169s0009, Bostr.26833s0360, Bostr.7867s1002, Bostr.2128s0172, Bostr.18473s0209, Bostr.17783s0001, Bostr.26527s0324, Bostr.9638s0033, Bostr.19424s0450, Bostr.13208s0045, Bostr.20129s0045, Bostr.0568s0096, Bostr.12659s0171,
Bostr.7128s0065, Bostr.7867s0840, Bostr.6864s0095, Bostr.13083s0005, Bostr.10273s0015, Bostr.18473s0171, Bostr.15697s0230, Bostr.18473s0392, Bostr.8169s0038, Bostr.13129s0051, Bostr.21524s0001, Bostr.29514s0005, Bostr.25993s0213, Bostr.25993s0050, Bostr.26675s0405, Bostr.6864s0021, Bostr.10689s0076, Bostr.26959s0308, Bostr.0568s0520, Bostr.8169s0043, Bostr.3877s0033, Bostr.5022s0009, Bostr.13671s0344, Bostr.17783s0002, Bostr.27991s0163,
Bostr.19424s0075, Bostr.19424s1125, Bostr.2570s0175, Bostr.13083s0004, Bostr.7305s0067, Bostr.1254s0001, Bostr.19424s0008, Bostr.18473s0294, Bostr.2570s0059, Bostr.20129s0481, Bostr.7867s0348, Bostr.22252s0285, Bostr.3148s0037, Bostr.3148s0093, Bostr.3359s0144, Bostr.14547s0012, Bostr.5224s0013, Bostr.30275s0472, Bostr.28625s0203, Bostr.3053s0004, Bostr.20129s0183, Bostr.18351s0239, Bostr.26833s0587, Bostr.2983s0091, Bostr.12911s0001,
Bostr.25219s0076, Bostr.26959s0429, Bostr.10273s0030, Bostr.12302s0091, Bostr.26959s0170, Bostr.26527s0423, Bostr.9638s0053, Bostr.13083s0052, Bostr.12659s0292, Bostr.28625s0091, Bostr.13129s0497, Bostr.16335s0054, Bostr.2570s0057, Bostr.25219s0327, Bostr.15774s0240, Bostr.7867s1152, Bostr.26527s0253, Bostr.16335s0023, Bostr.10689s0108, Bostr.7128s0145, Bostr.21132s0008
